Arginine biosynthesis - Christiangramia flava
KEGG pathway gfl00220
Organism: Christiangramia flava (Prokaryotes > Bacteria > Bacteroidota > Christiangramia)
Derived from the reference map by orthology, which does not show that the pathway is active here.
Class: Metabolism > Amino acid metabolism

Arginine biosynthesis, glutamate => acetylcitrulline => arginine (module M00845, partly present):
1. L-Glutamate => N-Acetyl-L-glutamate. Reaction R00259. No gene is listed for this step.
2. N-Acetyl-L-glutamate => N-Acetyl-L-glutamate 5-phosphate. ATP + N-Acetyl-L-glutamate <=> ADP + N-Acetyl-L-glutamate 5-phosphate (R02649, EC 2.7.2.8). Catalysed by acetylglutamate kinase: GRFL_0165.
3. N-Acetyl-L-glutamate 5-phosphate => N-Acetyl-L-glutamate 5-semialdehyde. N-Acetyl-L-glutamate 5-semialdehyde + Orthophosphate + NADP+ <=> N-Acetyl-L-glutamate 5-phosphate + NADPH + H+ (R03443, EC 1.2.1.38). Catalysed by N-acetyl-gamma-glutamyl-phosphate reductase: GRFL_0169.
4. N-Acetyl-L-glutamate 5-semialdehyde => N-Acetylornithine. N-Acetylornithine + 2-Oxoglutarate <=> N-Acetyl-L-glutamate 5-semialdehyde + L-Glutamate (R02283, EC 2.6.1.11). Catalysed by acetylornithine/N-succinyldiaminopimelate aminotransferase: GRFL_0167, GRFL_2630.
5. N-Acetylornithine + Carbamoyl phosphate => N-Acetyl-L-citrulline. Reaction R07245. No gene is listed for this step.
6. N-Acetyl-L-citrulline => L-Citrulline. N-Acetyl-L-citrulline + H2O <=> Acetate + L-Citrulline (R09107, EC 3.5.1.16). Catalysed by acetylornithine deacetylase: GRFL_0164.
7. L-Citrulline + L-Aspartate => N-(L-Arginino)succinate. ATP + L-Citrulline + L-Aspartate <=> AMP + Diphosphate + N-(L-Arginino)succinate (R01954, EC 6.3.4.5). Catalysed by argininosuccinate synthase: GRFL_0170.
8. N-(L-Arginino)succinate => L-Arginine + Fumarate. N-(L-Arginino)succinate <=> Fumarate + L-Arginine (R01086, EC 4.3.2.1). Catalysed by argininosuccinate lyase: GRFL_0163.

Ornithine-ammonia cycle (module M00978, partly present):
1. Ammonia => L-Glutamine. ATP + L-Glutamate + Ammonia <=> ADP + Orthophosphate + L-Glutamine (R00253, EC 6.3.1.2). Catalysed by glutamine synthetase: GRFL_2302, GRFL_2303.
2. L-Glutamine => Carbamoyl phosphate. 2 ATP + L-Glutamine + HCO3- + H2O <=> 2 ADP + Orthophosphate + L-Glutamate + Carbamoyl phosphate (R00575, EC 6.3.5.5). Catalysed by carbamoyl-phosphate synthase large subunit: GRFL_2955; carbamoyl-phosphate synthase small subunit: GRFL_0770.
3. Carbamoyl phosphate => L-Citrulline. Reaction R01398. No gene is listed for this step.
4. L-Citrulline => N-(L-Arginino)succinate. Reaction R01954 (GRFL_0170), as in step 7 of module M00845.
5. N-(L-Arginino)succinate => L-Arginine. Reaction R01086 (GRFL_0163), as in step 8 of module M00845.
6. L-Arginine => CO2 + Ammonia. Reaction R13308. No gene is listed for this step.

Further reactions:
  N-Acetylornithine => L-Ornithine. N-Acetylornithine + H2O <=> Acetate + L-Ornithine (R00669, EC 3.5.1.16). Catalysed by acetylornithine deacetylase: GRFL_0164.
  L-Glutamate <=> Ammonia. L-Glutamate + NADP+ + H2O <=> 2-Oxoglutarate + Ammonia + NADPH + H+ (R00248, EC 1.4.1.4). Catalysed by glutamate dehydrogenase (NADP+): GRFL_1269.
  L-Glutamine => Ammonia. L-Glutamine + H2O <=> L-Glutamate + Ammonia (R00256, EC 3.5.1.2, 6.3.5.5). Catalysed by glutaminase: GRFL_0702; carbamoyl-phosphate synthase large subunit: GRFL_2955; carbamoyl-phosphate synthase small subunit: GRFL_0770.
  2-Oxoglutarate => L-Glutamate. L-Aspartate + 2-Oxoglutarate <=> Oxaloacetate + L-Glutamate (R00355, EC 2.6.1.1). Catalysed by aspartate aminotransferase: GRFL_0668, GRFL_2207.
